N-acetylneuraminate degradation in Parvibacter caecicola

Class: Amino-sugar metabolism. Proteins placed by automatic annotation (unreviewed entries).

Sub-pathway: D-fructose 6-phosphate from N-acetylneuraminate
Step 5 of 5: glucosamine-6-phosphate deaminase (EC 3.5.99.6). Genes: nagB (E5982_08260, A0A3N0AAT5)
  alpha-D-glucosamine 6-phosphate + H2O = beta-D-fructose 6-phosphate + NH4(+) [RHEA:12172]
